Pathway: Methane metabolism - Polaribacter vadi
KEGG pathway pob00680
Organism: Polaribacter vadi (Prokaryotes > Bacteria > Bacteroidota > Polaribacter)
Genes are placed on KEGG's reference pathway by orthology. The organism may not use every step.
Class: Metabolism > Energy metabolism

Methane is metabolized principally by methanotrophs and methanogens in the global carbon cycle. Methanotrophs consume methane as the only source of carbon, while methanogens produce methane as a metabolic byproduct. Methylotrophs, which are microorganisms that can obtain energy for growth by oxidizing one-carbon compounds, such as methanol and methane, are situated between methanotrophs and methanogens. Methanogens can obtain energy for growth by converting a limited number of substrates to methane under anaerobic conditions. Three types of methanogenic pathways are known: CO2 to methane, methanol to methane, and acetate to methane. Methanogens use 2-mercaptoethanesulfonate (CoM; coenzyme M) as the terminal methyl carrier in methanogenesis and have four enzymes for CoM biosynthesis. Coenzyme B-Coenzyme M heterodisulfide reductase (Hdr), requiring for the final reaction steps of methanogenic pathway, is divided into two types: cytoplasmic HdrABC in most methanogens and membrane-bound HdrED in Methanosarcina species. In methanotrophs and methyltrophs methane is oxidized to form formaldehyde, which is at the diverging point for further oxidation to CO2 for energy source and assimilation for biosynthesis. There are three pathways that convert formaldehyde to C2 or C3 compounds: serine pathway, ribulose monophosphate pathway, and xylulose monophosphate pathway. The first two pathways are found in prokaryotes and the third is found in yeast. As a special case of methylotrophs, various amines can be used as carbon sources in trimethylamine metabolism.

Serine biosynthesis, glycerate-3P => serine (module M00020, partly present)
(1) 3-Phospho-D-glycerate => 3-Phosphonooxypyruvate. 3-Phospho-D-glycerate + NAD+ <=> 3-Phosphonooxypyruvate + NADH + H+ (R01513, EC 1.1.1.95). Catalysed by D-3-phosphoglycerate dehydrogenase / 2-oxoglutarate reductase: LPB03_02330, LPB03_06915, LPB03_10685.
(2) 3-Phosphonooxypyruvate => O-Phospho-L-serine. O-Phospho-L-serine + 2-Oxoglutarate <=> 3-Phosphonooxypyruvate + L-Glutamate (R04173, EC 2.6.1.52). Catalysed by phosphoserine aminotransferase: LPB03_02335.
(3) O-Phospho-L-serine => L-Serine. Reaction R00582. No gene is listed for this step.

Formaldehyde assimilation, xylulose monophosphate pathway (module M00344, partly present)
(1) Formaldehyde => Glycerone. Reaction R01440. No gene is listed for this step.
(2) Glycerone => Glycerone phosphate. Reaction R01011. No gene is listed for this step.
(3) Glycerone phosphate <=> D-Fructose 1,6-bisphosphate. D-Fructose 1,6-bisphosphate <=> Glycerone phosphate + D-Glyceraldehyde 3-phosphate (R01068, EC 4.1.2.13). Catalysed by fructose-bisphosphate aldolase, class II: LPB03_13615.
(4) D-Fructose 1,6-bisphosphate => D-Fructose 6-phosphate. D-Fructose 1,6-bisphosphate + H2O <=> D-Fructose 6-phosphate + Orthophosphate (R00762, EC 3.1.3.11). Catalysed by fructose-1,6-bisphosphatase I: LPB03_12775.

Further reactions
Glycine => L-Serine. 5,10-Methylenetetrahydrofolate + Glycine + H2O <=> Tetrahydrofolate + L-Serine (R00945, EC 2.1.2.1). Catalysed by glycine hydroxymethyltransferase: glyA (LPB03_02235).
2-Phospho-D-glycerate <=> Phosphoenolpyruvate. 2-Phospho-D-glycerate <=> Phosphoenolpyruvate + H2O (R00658, EC 4.2.1.11). Catalysed by enolase 1/2/3: LPB03_15560.
Phosphoenolpyruvate => Oxaloacetate. Orthophosphate + Oxaloacetate <=> H2O + Phosphoenolpyruvate + CO2 (R00345, EC 4.1.1.31). Catalysed by phosphoenolpyruvate carboxylase: LPB03_09075.
Oxaloacetate => (S)-Malate. (S)-Malate + NAD+ <=> Oxaloacetate + NADH + H+ (R00342, EC 1.1.1.37). Catalysed by malate dehydrogenase: LPB03_15110.
Acetate <=> Acetyl phosphate. ATP + Acetate <=> ADP + Acetyl phosphate (R00315, EC 2.7.2.1). Catalysed by acetate kinase: LPB03_03755.
Acetyl phosphate <=> Acetyl-CoA. Acetyl-CoA + Orthophosphate <=> CoA + Acetyl phosphate (R00230, EC 2.3.1.8). Catalysed by phosphate acetyltransferase: LPB03_03750.
Acetate <=> Acetyl-CoA. ATP + Acetate + CoA <=> AMP + Diphosphate + Acetyl-CoA (R00235, EC 6.2.1.1). Catalysed by acetyl-CoA synthetase: LPB03_11840, LPB03_14130.
(2R)-3-Sulfolactate => 3-Sulfopyruvate. (2R)-3-Sulfolactate + NAD+ <=> 3-Sulfopyruvate + NADH + H+ (R07136, EC 1.1.1.37). Catalysed by malate dehydrogenase: LPB03_15110.
D-Fructose 6-phosphate => D-Fructose 1,6-bisphosphate. ATP + D-Fructose 6-phosphate <=> ADP + D-Fructose 1,6-bisphosphate (R00756, EC 2.7.1.11). Catalysed by 6-phosphofructokinase 1: LPB03_03625.
L-Serine => 5,10-Methylenetetrahydromethanopterin. L-Serine + 5,6,7,8-Tetrahydromethanopterin <=> 5,10-Methylenetetrahydromethanopterin + Glycine + H2O (R09099, EC 2.1.2.1). Catalysed by glycine hydroxymethyltransferase: glyA.
2-Phospho-D-glycerate <=> 3-Phospho-D-glycerate (R01518, EC 5.4.2.12). Catalysed by 2,3-bisphosphoglycerate-independent phosphoglycerate mutase: LPB03_08925.
Pyruvate => Phosphoenolpyruvate. ATP + Pyruvate + H2O <=> AMP + Phosphoenolpyruvate + Orthophosphate (R00199, EC 2.7.9.2). Catalysed by pyruvate, water dikinase: LPB03_04570.
